A KEGG organism pathway
Organism: Pseudomonas aeruginosa SCV20265 (Prokaryotes > Bacteria > other Gammaproteobacteria > Pseudomonas)
Projected from a reference pathway through KEGG orthologs, so not all of it need apply to this organism.

[Genes]
* SCV20265_0653: Phage minor tail protein [K26973]
* SCV20265_0654: Phage minor tail protein [K26974]
* SCV20265_0655: Phage tail assembly protein [K26975]
* SCV20265_0656: Phage tail assembly protein I [K26976]
* SCV20265_0657: Phage tail fiber protein [K26977]

This pathway is Virion - Bacteriophage lambda - Pseudomonas aeruginosa SCV20265.
KEGG pathway paes03258
Class: Genetic Information Processing > Information processing in viruses
